Glycine and Serine Metabolism in Aquisalimonas asiatica CGMCC 1 6291
Subsystem of EMBL GEMs Aquisalimonas asiatica CGMCC 1 6291, a genome-scale metabolic model of Aquisalimonas asiatica CGMCC 1 6291. It holds 10 reactions and 13 genes.
The model file names no subsystems; reactions are grouped by the subsystem or pathway that their identifiers have in BiGG, VMH, KEGG or MetaCyc, so a group may be only a fragment of its pathway.

- L-Alanine + Glyoxylate ⇌ Glycine + Pyruvate in the cytosol. Alanine glyoxylate aminotransferase  irreversible (EC 2.6.1.44), encoded by WP_091643266.1.
- L-Serine + 5,6,7,8-Tetrahydrofolate ⇌ Glycine + H2O + 5,10-Methylenetetrahydrofolate in the cytosol. Glycine hydroxymethyltransferase, reversible (EC 2.1.2.1), encoded by WP_091645527.1.
- Acetyl-CoA + Glycine ⇌ L-2-Amino-3-oxobutanoate + CoA in the cytosol. Glycine C-acetyltransferase (EC 2.3.1.37), no gene assigned.
- NADP+ + D-Serine ⇌ 2-Aminomalonate semialdehyde + H+ + NADPH in the cytosol. D-serine dehydrogenase, encoded by WP_091645373.1.
- NADP+ + L-Serine ⇌ 2-Aminomalonate semialdehyde + H+ + NADPH in the cytosol. L-serine dehydrogenase (EC 1.1.1.276), encoded by WP_091645373.1 or WP_091645407.1.
- ATP + (R)-Glycerate → D-Glycerate 2-phosphate + ADP + H+ in the cytosol. Glycerate kinase (EC 2.7.1.31), encoded by WP_091640656.1.
- 3-Phospho-D-glycerate + NAD+ → 3-Phosphohydroxypyruvate + H+ + NADH in the cytosol. Phosphoglycerate dehydrogenase (EC 1.1.1.95), encoded by WP_091640873.1.
- 3-Phosphohydroxypyruvate + L-Glutamate → 2-Oxoglutarate + O-Phospho-L-serine in the cytosol. Phosphoserine transaminase (EC 2.6.1.52), encoded by WP_091640876.1.
- H2O + O-Phospho-L-serine → Phosphate + L-Serine in the cytosol. Phosphoserine phosphatase (L-serine) (EC 3.1.3.3), encoded by WP_091644190.1 or WP_091644363.1 or WP_091646336.1.
- L-Serine → Ammonium + Pyruvate in the cytosol. L-serine deaminase (EC 4.3.1.19), encoded by WP_091640156.1 or WP_091641768.1 or WP_091646206.1.

Genes: WP_091643266.1, WP_091645373.1, WP_091645527.1, WP_091640656.1, WP_091645407.1, WP_091640873.1, WP_091640876.1, WP_091644190.1, WP_091644363.1, WP_091646336.1, WP_091640156.1, WP_091641768.1, WP_091646206.1